Tricarboxylic acid cycle in Glaesserella australis

Class: Carbohydrate metabolism. Proteins placed by automatic annotation (unreviewed entries).

Sub-pathway: (S)-malate from fumarate
Step 1 of 1: fumarate hydratase (EC 4.2.1.2). Genes: fumC (C5N92_00215, A0A328C0D0)
  (S)-malate = fumarate + H2O [RHEA:12460]

Sub-pathway: succinate from succinyl-CoA (ligase route)
Step 1 of 1: succinate--CoA ligase (ADP-forming) (EC 6.2.1.5); succinate--CoA ligase (GDP-forming) (EC 6.2.1.4). Genes: sucC (C5N92_01745, A0A328BZL9), sucD (C5N92_01740, A0A328C1F2)
  succinate + ATP + CoA = succinyl-CoA + ADP + phosphate [RHEA:17661]
  GTP + succinate + CoA = succinyl-CoA + GDP + phosphate [RHEA:22120]
